Pathway: Chloroalkane and chloroalkene degradation - Metabacillus elymi
KEGG pathway meku00625
Organism: Metabacillus elymi (Prokaryotes > Bacteria > Bacilli > Metabacillus)
Projected from a reference pathway through KEGG orthologs, so not all of it need apply to this organism.
Class: Metabolism > Xenobiotics biodegradation and metabolism

[Reactions]
Formaldehyde => Formate. Formaldehyde + NAD+ + H2O <=> Formate + NADH + H+ (R00604, EC 1.2.1.46). Catalysed by glutathione-independent formaldehyde dehydrogenase: fdhA (HUW50_22355).
Chloroacetaldehyde => Chloroacetic acid. Chloroacetaldehyde + NAD+ + H2O <=> Chloroacetic acid + NADH + H+ (R05286, EC 1.2.1.3). Catalysed by aldehyde dehydrogenase (NAD+): HUW50_05340.
trans-3-Chloro-2-propene-1-ol => trans-3-Chloroallyl aldehyde. trans-3-Chloro-2-propene-1-ol + NAD+ <=> trans-3-Chloroallyl aldehyde + NADH + H+ (R05233, EC 1.1.1.1). Catalysed by S-(hydroxymethyl)glutathione dehydrogenase / alcohol dehydrogenase: HUW50_14235, HUW50_20205.
trans-3-Chloroallyl aldehyde => trans-3-Chloroacrylic acid. trans-3-Chloroallyl aldehyde + H2O <=> trans-3-Chloroacrylic acid + 2 H+ (R05237, EC 1.2.1.3). Catalysed by aldehyde dehydrogenase (NAD+): HUW50_05340.
cis-3-Chloro-2-propene-1-ol => cis-3-Chloroallyl aldehyde. cis-3-Chloro-2-propene-1-ol + NAD+ <=> cis-3-Chloroallyl aldehyde + NADH + H+ (R05234, EC 1.1.1.1). Catalysed by S-(hydroxymethyl)glutathione dehydrogenase / alcohol dehydrogenase: HUW50_14235, HUW50_20205.
cis-3-Chloroallyl aldehyde => cis-3-Chloroacrylic acid. cis-3-Chloroallyl aldehyde + H2O <=> cis-3-Chloroacrylic acid + 2 H+ (R05238, EC 1.2.1.3). Catalysed by aldehyde dehydrogenase (NAD+): HUW50_05340.
